Solute transport > carrier-mediated transport > APC superfamily > SulP family
Sequoiadendron giganteum, MapMan bin assignment (PLAZA 5.0)

Identifier: 24.2.3.1
Parent bin: Solute transport > carrier-mediated transport > APC superfamily
Child terms with annotated genes: Solute transport > carrier-mediated transport > APC superfamily > SulP family > sulfate transporter (SULTR) (12); Solute transport > carrier-mediated transport > APC superfamily > SulP family > molybdate transporter (MOT) (2)

Solute transport > carrier-mediated transport > APC superfamily > SulP family > sulfate transporter (SULTR) (12):
SEGI_00056, SEGI_01965, SEGI_03365, SEGI_11279, SEGI_12736, SEGI_18241, SEGI_19051, SEGI_22404, SEGI_27302, SEGI_27812, SEGI_33018, SEGI_38405

Solute transport > carrier-mediated transport > APC superfamily > SulP family > molybdate transporter (MOT) (2):
SEGI_02493, SEGI_21023
